Organism: Catenisphaera adipataccumulans. Proteins placed by automatic annotation (unreviewed entries).

Sub-pathway: GMP from XMP (L-Gln route)
Step 1 of 1: GMP synthase (glutamine-hydrolyzing) (EC 6.3.5.2). Genes: guaA (HNQ47_000623, A0A7W8FUI1)
  XMP + L-glutamine + ATP + H2O = GMP + L-glutamate + AMP + diphosphate + 2 H(+) [RHEA:11680]

Pathway: GMP biosynthesis (purine metabolism) in Catenisphaera adipataccumulans.
